Organism: Copsychus sechellarum. Proteins placed by automatic annotation (unreviewed entries).

Sub-pathway: myo-inositol from D-glucose 6-phosphate
Step 1 of 2: inositol-3-phosphate synthase (EC 5.5.1.4). Genes: Isyna1a (COPSEC_R15132, A0A851VTP4)
  D-glucose 6-phosphate = 1D-myo-inositol 3-phosphate [RHEA:10716]
Step 2 of 2: inositol-phosphate phosphatase (EC 3.1.3.25). Genes: Impa2 (COPSEC_R03492, A0A851UW49)
  a myo-inositol phosphate + H2O = myo-inositol + phosphate [RHEA:24056]

Not placed at a step:
Other members. Genes: Impa1 (COPSEC_R03625, A0A851UTQ4)

Pathway: myo-inositol biosynthesis (polyol metabolism) in Copsychus sechellarum.
